Phosphotransferase system (PTS) - Nocardiopsis eucommiae
KEGG pathway nec02060
Organism: Nocardiopsis eucommiae (Prokaryotes > Bacteria > Actinomycetota > Nocardiopsis)
Projected from a reference pathway through KEGG orthologs, so not all of it need apply to this organism.
Class: Environmental Information Processing > Membrane transport

The phosphoenolpyruvate (PEP)-dependent phosphotransferase system (PTS) is a major mechanism used by bacteria for uptake of carbohydrates, particularly hexoses, hexitols, and disaccharides, where the source of energy is from PEP. The PTS consists of two general components, enzyme I (EI) and histidine phosphocarrier protein (HPr), and of membrane-bound sugar specific permeases (enzymes II). Each enzyme II (EII) complex consists of one or two hydrophobic integral membrane domains (domains C and D) and two hydrophilic domains (domains A and B). EII complexes may exist as distinct proteins or as a single multidomain protein. The PTS catalyzes the uptake of carbohydrates and their conversion into their respective phosphoesters during transport. There are four successive phosphoryl transfers in the PTS. Initial autophosphorylation of EI, using PEP as a substrate, is followed by transfer of the phosphoryl group from EI to HPr. EIIA catalyzes the self-phosphoryl transfer from HPr after which the phosphoryl group is transferred to histidine or cysteine residues of EIIB. The sugar is transported through the membrane-bound EIIC and is phosphorylated by the appropriate sugar-specific EIIB.

Interactions and regulation (reference wiring, genes placed by orthology)
* Key: -> activation, -| inhibition, => induced expression, =| repressed expression, --- binding, -+- dissociation, ..> indirect effect, -/- lost interaction, ... state change.
* ptsP -> KGD82_02385 [ptsH] (phosphorylation)
* KGD82_02385 [ptsH] -> KGD82_02400 [mtlA] (phosphorylation)
* KGD82_02400 [mtlA] is linked to D-Mannitol 1-phosphate (relation type not given)
* KGD82_02385 [ptsH] -> KGD82_07810 [fruA]/KGD82_07805 [fruB] (phosphorylation)
* Mannitol is linked to KGD82_02400 [mtlA] (relation type not given)

Genes
* ptsP (KGD82_02420): phosphoenolpyruvate--protein phosphotransferase [K08483; EC 2.7.3.9]
* KGD82_02385: HPr family phosphocarrier protein [K02784]
* KGD82_02400: PTS mannitol transporter subunit IICB [K02800; EC 2.7.1.197]
* KGD82_07810: fructose-specific PTS transporter subunit EIIC [K02770; EC 2.7.1.202]
* KGD82_07805: fructose PTS transporter subunit IIA [K02768; EC 2.7.1.202]
